A KEGG organism pathway
Organism: Oreochromis aureus (blue tilapia) (Eukaryotes > Animals > Fishes > other Teleostei)
The steps and any description are KEGG's general ones. This genome's genes are matched to them by orthology.

Interactions and regulation (reference wiring, genes placed by orthology):
arhgap10 activates actb2 group (actb2, 116335297 [ACTB_G1], 116335299 [ACTB_G1], 116335309 [ACTB_G1]).
cbl/116326358 [CBL] ubiquitinates met.
met phosphorylates gab1/116328912 [GAB1].
gab1/116328912 [GAB1] activates pik3r1 group (pik3r1, pik3r2, pik3cd, pik3ca, pik3cb, 116318253 [PIK3R1_2_3], 116321342 [PIK3R1_2_3], 116323500 [PIK3R1_2_3], 116331985 [PIK3R1_2_3], 116320408 [PIK3CA_B_D], zgc:158659) and crk/crkl/116326373 [CRK].
pik3r1 group activates cdc42l group (cdc42l, cdc42, 116311865 [CDC42], 116311878 [CDC42], 116312086 [CDC42], 116312096 [CDC42], 116312105 [CDC42], 116312122 [CDC42], 116319509 [CDC42]).
cdc42l group activates waslb/116319277 [WASL]/si:dkey-197j19.6.
waslb/116319277 [WASL]/si:dkey-197j19.6 activates actr3b group (actr3b, arpc5b, arpc4l, arpc4, arpc1a, arpc1b, arpc2, zgc:101810, 116324833 [ACTR2], 116332344 [ACTR3], 116335012 [ACTR3], 116312881 [ARPC5], 116335189 [ARPC3], 120440299 [ARPC3], zgc:86896).
actr3b group activates actb2 group.
crk/crkl/116326373 [CRK] activates dock1.
dock1 activates rac1a group (rac1a, 116313043 [RAC1], 116313044 [RAC1], 116313045 [RAC1], 116313046 [RAC1]).
rac1a group activates wasf1/wasf2.
wasf1/wasf2 activates actr3b group.
src/116319432 [SRC] activates hcls1/116334280 [CTTN] and ptk2aa/116329849 [PTK2].
hcls1/116334280 [CTTN] activates dnm3b group (dnm3b, dnm3a, dnm1a, dnm2a, 116316399 [DNM1_3], 116310617 [DNM2]).
ptk2aa/116329849 [PTK2] activates bcar1.
bcar1 phosphorylates 116323353 [PXN]/116326423 [PXN]/120443106 [PXN].
116323353 [PXN]/116326423 [PXN]/120443106 [PXN] activates actb2 group.
fn1b/fn1a activates itga5 group (itga5, itgb1a, 116327016 [ITGA5], 116331628 [ITGB1]).
itga5 group activates ilk/116335685 [ILK].
ilk/116335685 [ILK] phosphorylates 116323353 [PXN]/116326423 [PXN]/120443106 [PXN].
116323602 [ARHGEF26] activates rhogb/rhogd.
rhogb/rhogd activates elmo1/elmo2/elmo3.
elmo1/elmo2/elmo3 activates dock1.
rhoca group (rhoca, rhoab, 116310003 [RHOA], 116330815 [RHOA], 116333806 [RHOA]) activates actb2 group.
116322801 [VCL]/116327450 [VCL] activates actb2 group.

Genes:
pik3cd (116309708): phosphatidylinositol 4,5-bisphosphate 3-kinase catalytic subunit delta isoform [K00922; EC 2.7.1.153]
pik3ca (116315474): phosphatidylinositol 4,5-bisphosphate 3-kinase catalytic subunit alpha isoform [K00922; EC 2.7.1.153]
116320408: phosphatidylinositol 4,5-bisphosphate 3-kinase catalytic subunit alpha isoform [K00922; EC 2.7.1.153]
pik3cb (116321621): phosphatidylinositol 4,5-bisphosphate 3-kinase catalytic subunit beta isoform isoform X2 [K00922; EC 2.7.1.153]
zgc:158659 (116327817): phosphatidylinositol 4,5-bisphosphate 3-kinase catalytic subunit alpha isoform [K00922; EC 2.7.1.153]
dnm3b (116314782): dynamin-3 isoform X1 [K01528; EC 3.6.5.5]
116316399: dynamin-1-like isoform X1 [K01528; EC 3.6.5.5]
dnm3a (116331102): dynamin 3a isoform X1 [K01528; EC 3.6.5.5]
dnm1a (116331808): dynamin-1a isoform X2 [K01528; EC 3.6.5.5]
pik3r1 (116310476): phosphatidylinositol 3-kinase regulatory subunit alpha isoform X1 [K02649]
pik3r2 (116314245): phosphatidylinositol 3-kinase regulatory subunit beta [K02649]
116318253: phosphatidylinositol 3-kinase regulatory subunit beta-like [K02649]
116321342: phosphatidylinositol 3-kinase regulatory subunit alpha-like [K02649]
116323500: phosphatidylinositol 3-kinase regulatory subunit gamma-like isoform X1 [K02649]
116331985: phosphatidylinositol 3-kinase regulatory subunit gamma-like [K02649]
116313043: ras-related C3 botulinum toxin substrate 1-like [K04392]
116313044: ras-related C3 botulinum toxin substrate 1-like isoform X1 [K04392]
116313045: ras-related C3 botulinum toxin substrate 1-like [K04392]
116313046: ras-related C3 botulinum toxin substrate 1-like [K04392]
rac1a (116320129): ras-related C3 botulinum toxin substrate 1 [K04392]
116311865: cell division control protein 42 homolog isoform X2 [K04393]
116311878: cell division control protein 42 homolog isoform X1 [K04393]
116312086: cdc42 homolog [K04393]
116312096: cell division control protein 42 homolog isoform X2 [K04393]
116312105: cell division control protein 42 homolog isoform X1 [K04393]
116312122: cell division control protein 42 homolog [K04393]
116319509: cell division control protein 42 homolog [K04393]
cdc42l (116323818): cell division cycle 42, like [K04393]
cdc42 (116327007): cell division control protein 42 homolog [K04393]
crk (116323713): adapter molecule crk [K04438]
116326373: adapter molecule crk-like [K04438]
crkl (116335173): crk-like protein [K04438]
116310003: rho-related GTP-binding protein RhoA-C [K04513]
rhoca (116319540): ras homolog family member Ca [K04513]
rhoab (116324669): rho-related GTP-binding protein RhoA-B [K04513]
116330815: rho-related GTP-binding protein RhoA-C-like [K04513]
116333806: rho-related GTP-binding protein RhoA-B [K04513]
clta (116313306): clathrin light chain A [K04644]
cltb (116324566): clathrin light chain B [K04645]
cltcl1 (116311017): clathrin heavy chain 1 isoform X1 [K04646]
cltca (116326687): clathrin, heavy chain a (Hc) isoform X1 [K04646]
116330327: clathrin heavy chain 1 isoform X2 [K04646]
116326358: E3 ubiquitin-protein ligase CBL-like [K04707; EC 2.3.2.27]
cbl (116328176): E3 ubiquitin-protein ligase CBL [K04707; EC 2.3.2.27]
met (116317475): hepatocyte growth factor receptor [K05099; EC 2.7.10.1]
116309954: blastomere cadherin-like [K05689]
116311266: B-cadherin-like [K05689]
116317802: cadherin-1-like [K05689]
116318273: LOW QUALITY PROTEIN: B-cadherin [K05689]
116333747: B-cadherin-like [K05689]
ctnna1 (116324581): catenin alpha [K05691]
ctnna2 (116331392): catenin alpha [K05691]
actb2 (116327867): actin, cytoplasmic 2 [K05692]
116335297: actin, cytoplasmic 1-like [K05692]
116335299: actin, cytoplasmic 1-like [K05692]
116335309: actin, cytoplasmic 2 [K05692]
116322801: vinculin-like isoform X1 [K05700]
116327450: vinculin [K05700]
116319432: proto-oncogene tyrosine-protein kinase Src-like isoform X1 [K05704; EC 2.7.10.2]
src (116321992): proto-oncogene tyrosine-protein kinase Src [K05704; EC 2.7.10.2]
fn1b (116311691): fibronectin 1b isoform X2 [K05717]
fn1a (116312576): fibronectin 1a [K05717]
itgb1a (116311283): integrin beta-1a isoform X1 [K05719]
116331628: integrin beta-1-like [K05719]
ptk2aa (116322622): protein tyrosine kinase 2aa isoform X2 [K05725; EC 2.7.10.2]
116329849: focal adhesion kinase 1 isoform X3 [K05725; EC 2.7.10.2]
bcar1 (116330994): breast cancer anti-estrogen resistance protein 1 isoform X1 [K05726]
wasf2 (116312023): wiskott-Aldrich syndrome protein family member 2 [K05748]
wasf1 (116310665): wiskott-Aldrich syndrome protein family member 1 isoform X1 [K05753]
116312881: actin-related protein 2/3 complex subunit 5-A-like [K05754]
arpc5b (116335069): actin-related protein 2/3 complex subunit 5b [K05754]
arpc4l (116327108): actin related protein 2/3 complex, subunit 4, like [K05755]
arpc4 (116333895): actin-related protein 2/3 complex subunit 4 [K05755]
116335189: actin-related protein 2/3 complex subunit 3-A [K05756]
120440299: actin-related protein 2/3 complex subunit 3-A-like [K05756]
zgc:86896 (116332745): actin-related protein 2/3 complex subunit 1A-A isoform X1 [K05757]
arpc1a (116335301): actin-related protein 2/3 complex subunit 1A [K05757]
arpc1b (116335303): actin-related protein 2/3 complex subunit 1B [K05757]
arpc2 (116323115): actin-related protein 2/3 complex subunit 2 [K05758]
116323353: paxillin-like [K05760]
116326423: paxillin-like isoform X2 [K05760]
120443106: formin-like protein 20 [K05760]
116334280: cortactin [K06106]
hcls1 (116334710): cortactin [K06106]
ilk (116331456): integrin-linked protein kinase [K06272; EC 2.7.11.1]
116335685: integrin-linked protein kinase [K06272; EC 2.7.11.1]
cav1 (116317497): caveolin 1 [K06278]
shc1 (116315698): SHC-transforming protein 1 [K06279]
itga5 (116322008): integrin alpha-5 [K06484]
116327016: integrin alpha-5-like [K06484]
rhogb (116309987): ras homolog family member Gb [K07863]
rhogd (116324612): ras homolog gene family, member Gd [K07863]
116328912: GRB2-associated-binding protein 1 [K09593]
gab1 (116330127): GRB2-associated-binding protein 1 [K09593]
elmo1 (116312019): engulfment and cell motility protein 1 [K12366]
cav4b (116315606): caveolin 2 [K12958]
cav2 (116317511): caveolin 2 [K12958]
116333925: caveolin 2 [K12958]
cav4a (116334269): caveolin 2 [K12958]
cav3 (116333884): caveolin 3 [K12959]
dock1 (116328787): dedicator of cytokinesis protein 1 [K13708]
mad2l2 (116324479): mitotic spindle assembly checkpoint protein MAD2B [K13728]
arhgap10 (116330017): Rho GTPase-activating protein 10 [K13736]
116314635: CD2-associated protein isoform X1 [K13738]
116323602: Rho guanine nucleotide exchange factor 26 [K13744]
116320608: neuronal-specific septin-3-like isoform X1 [K16938]
sept3 (116321376): neuronal-specific septin-3 [K16938]
116336510: neuronal-specific septin-3-like isoform X1 [K16938]
septin8a (116309347): septin-8-A [K16939]
septin6 (116317555): septin-6 isoform X1 [K16939]
116329183: septin-8-A-like isoform X2 [K16939]
zgc:63587 (116311001): septin-2 [K16942]
septin2 (116328080): septin-2 isoform X1 [K16942]
zgc:101810 (116314333): actin-related protein 2 isoform X1 [K17260]
116324833: actin-related protein 2-B [K17260]
shc2 (116317325): SHC-transforming protein 2 [K17447]
shc3 (116331844): SHC-transforming protein 3 [K17448]
116311729: SHC-transforming protein 4 [K17449]
116332344: actin-related protein 3 [K18584]
116335012: actin-related protein 3-like [K18584]
actr3b (116336533): actin-related protein 3B [K18584]
elmo2 (116326487): engulfment and cell motility protein 2 [K18985]
elmo3 (116326333): engulfment and cell motility protein 3 [K19241]
116310617: dynamin-2 isoform X1 [K23484; EC 3.6.5.5]
dnm2a (116317631): dynamin-3 isoform X1 [K23484; EC 3.6.5.5]
waslb (116309839): LOW QUALITY PROTEIN: WASP like actin nucleation promoting factor b [K23612]
116319277: neural Wiskott-Aldrich syndrome protein-like isoform X1 [K23612]
si:dkey-197j19.6 (116333867): neural Wiskott-Aldrich syndrome protein [K23612]

This pathway is Bacterial invasion of epithelial cells - Oreochromis aureus (blue tilapia).
KEGG pathway oau05100
Class: Human Diseases > Infectious disease: bacterial
